Protein homeostasis > ubiquitin-proteasome system > 26S proteasome > 20S core particle > alpha-type components
Trifolium pratense, MapMan bin assignment (PLAZA 5.0)

Identifier: 19.2.5.1.1
Parent bin: Protein homeostasis > ubiquitin-proteasome system > 26S proteasome > 20S core particle
Child terms with annotated genes: Protein homeostasis > ubiquitin-proteasome system > 26S proteasome > 20S core particle > alpha-type components > component alpha type-1 (1); Protein homeostasis > ubiquitin-proteasome system > 26S proteasome > 20S core particle > alpha-type components > component alpha type-2 (1); Protein homeostasis > ubiquitin-proteasome system > 26S proteasome > 20S core particle > alpha-type components > component alpha type-3 (2); Protein homeostasis > ubiquitin-proteasome system > 26S proteasome > 20S core particle > alpha-type components > component alpha type-4 (4); Protein homeostasis > ubiquitin-proteasome system > 26S proteasome > 20S core particle > alpha-type components > component alpha type-5 (1); Protein homeostasis > ubiquitin-proteasome system > 26S proteasome > 20S core particle > alpha-type components > component alpha type-6 (1); Protein homeostasis > ubiquitin-proteasome system > 26S proteasome > 20S core particle > alpha-type components > component alpha type-7 (1)

Protein homeostasis > ubiquitin-proteasome system > 26S proteasome > 20S core particle > alpha-type components > component alpha type-1 (1):
TPR.G11723

Protein homeostasis > ubiquitin-proteasome system > 26S proteasome > 20S core particle > alpha-type components > component alpha type-2 (1):
- TPR.G33827

Protein homeostasis > ubiquitin-proteasome system > 26S proteasome > 20S core particle > alpha-type components > component alpha type-3 (2):
TPR.G26906, TPR.G6653

Protein homeostasis > ubiquitin-proteasome system > 26S proteasome > 20S core particle > alpha-type components > component alpha type-4 (4):
- TPR.G19484
- TPR.G25817
- TPR.G39008
- TPR.G19488

Protein homeostasis > ubiquitin-proteasome system > 26S proteasome > 20S core particle > alpha-type components > component alpha type-5 (1):
TPR.G2495

Protein homeostasis > ubiquitin-proteasome system > 26S proteasome > 20S core particle > alpha-type components > component alpha type-6 (1):
TPR.G20162

Protein homeostasis > ubiquitin-proteasome system > 26S proteasome > 20S core particle > alpha-type components > component alpha type-7 (1):
TPR.G15206
